Organism: Micromonas commoda
Source: MapMan bin assignment (PLAZA 5.0)

Genes assigned to this bin (1):
- MCO11G524

MapMan bin: Protein biosynthesis > translation elongation > eEF2 mRNA-translocation factor activity > regulatory eEF2 diphthamide-modification > diphthamide biosynthesis protein (DPH2)
Identifier: 17.5.2.2.2
Parent bin: Protein biosynthesis > translation elongation > eEF2 mRNA-translocation factor activity > regulatory eEF2 diphthamide-modification
